Methane metabolism - Pseudomonas mosselii
KEGG pathway pmol00680
Organism: Pseudomonas mosselii (Prokaryotes > Bacteria > other Gammaproteobacteria > Pseudomonas)
Derived from the reference map by orthology, which does not show that the pathway is active here.
Only part of this genome's gene assignments is listed here.
Class: Metabolism > Energy metabolism

## Reactions
- Glycine => L-Serine. 5,10-Methylenetetrahydrofolate + Glycine + H2O <=> Tetrahydrofolate + L-Serine (R00945, EC 2.1.2.1). Catalysed by glycine hydroxymethyltransferase: glyA (CLJ08_10980), glyA (CLJ08_16515).
- Hydroxypyruvate => D-Glycerate. D-Glycerate + NAD+ <=> Hydroxypyruvate + NADH + H+ (R01388, EC 1.1.1.29). Catalysed by glycerate dehydrogenase: CLJ08_08620.
- Oxaloacetate => (S)-Malate. (S)-Malate + NAD+ <=> Oxaloacetate + NADH + H+ (R00342, EC 1.1.1.37). Catalysed by malate dehydrogenase: CLJ08_01775.
- Acetate <=> Acetyl-CoA. ATP + Acetate + CoA <=> AMP + Diphosphate + Acetyl-CoA (R00235, EC 6.2.1.1). Catalysed by acetyl-CoA synthetase: acs (CLJ08_20105).
- (2R)-3-Sulfolactate => 3-Sulfopyruvate. (2R)-3-Sulfolactate + NAD+ <=> 3-Sulfopyruvate + NADH + H+ (R07136, EC 1.1.1.37). Catalysed by malate dehydrogenase: CLJ08_01775.
- Glycerone phosphate <=> D-Fructose 1,6-bisphosphate. D-Fructose 1,6-bisphosphate <=> Glycerone phosphate + D-Glyceraldehyde 3-phosphate (R01068, EC 4.1.2.13). Catalysed by fructose-bisphosphate aldolase, class II: fba (CLJ08_10365).
- O-Phospho-L-serine => L-Serine. O-Phospho-L-serine + H2O <=> L-Serine + Orthophosphate (R00582, EC 3.1.3.3). Catalysed by phosphoserine phosphatase: serB (CLJ08_10115).
- L-Serine => 5,10-Methylenetetrahydromethanopterin. L-Serine + 5,6,7,8-Tetrahydromethanopterin <=> 5,10-Methylenetetrahydromethanopterin + Glycine + H2O (R09099, EC 2.1.2.1). Catalysed by glycine hydroxymethyltransferase: glyA.
- Formate => CO2. Formate + NAD+ <=> H+ + CO2 + NADH (R00519, EC 1.17.1.9). Catalysed by formate dehydrogenase iron-sulfur subunit: CLJ08_22160.
- Methylamine => Formaldehyde. Methylamine + H2O + 2 Amicyanin <=> Formaldehyde + Ammonia + 2 Reduced amicyanin + 2 H+ (R00606, EC 1.4.9.1). Catalysed by quinohemoprotein amine dehydrogenase: peaA (CLJ08_00110).
- Formaldehyde => Formate. Formaldehyde + NAD+ + H2O <=> Formate + NADH + H+ (R00604, EC 1.2.1.46). Catalysed by glutathione-independent formaldehyde dehydrogenase: fdhA (CLJ08_10950).
- S-(Hydroxymethyl)glutathione => S-Formylglutathione. S-(Hydroxymethyl)glutathione + NAD+ <=> S-Formylglutathione + NADH + H+ (R06983, EC 1.1.1.284). Catalysed by S-(hydroxymethyl)glutathione dehydrogenase / alcohol dehydrogenase: CLJ08_18820.
- S-Formylglutathione => Formate. S-Formylglutathione + H2O <=> Formate + Glutathione (R00527, EC 3.1.2.12). Catalysed by S-formylglutathione hydrolase: fghA (CLJ08_18825).
